Hydrogen sulfide biosynthesis in Allosphingorhabdus lutea

Class: Sulfur metabolism. Proteins placed by automatic annotation (unreviewed entries).

Sub-pathway: sulfite from sulfate
Step 1 of 3: sulfate adenylyltransferase (EC 2.7.7.4); adenylyl-sulfate kinase (EC 2.7.1.25). Genes: cysC (LPB140_09330, A0A1L3JF30)
  sulfate + ATP + H(+) = adenosine 5'-phosphosulfate + diphosphate [RHEA:18133]
  adenosine 5'-phosphosulfate + ATP = 3'-phosphoadenylyl sulfate + ADP + H(+) [RHEA:24152]
